Oxidative phosphorylation in Cryobacterium arcticum

Class: Energy metabolism. Proteins placed by automatic annotation (unreviewed entries).

Member: cytochrome-c oxidase (EC 7.1.1.9). Genes: PA27867_1718 (A0A1B1BJ90), ctaD (CTB96_12725, A0A317ZS86)
  4 Fe(II)-[cytochrome c] + O2 + 8 H(+)(in) = 4 Fe(III)-[cytochrome c] + 2 H2O + 4 H(+)(out) [RHEA:11436]
